Starch and sucrose metabolism - Actinidia eriantha (wild kiwifruit)
KEGG pathway aew00500
Organism: Actinidia eriantha (wild kiwifruit) (Eukaryotes > Plants > Eudicots > Actinidiaceae)
The steps and any description are KEGG's general ones. This genome's genes are matched to them by orthology.
Class: Metabolism > Carbohydrate metabolism

Glycogen biosynthesis, glucose-1P => glycogen/starch (module M00854, complete in this genome)
1) D-Glucose 1-phosphate => UDP-glucose. UTP + D-Glucose 1-phosphate <=> Diphosphate + UDP-glucose (R00289, EC 2.7.7.9). Catalysed by UTP--glucose-1-phosphate uridylyltransferase: 130759181, 130777852, 130778146, 130783688, 130784879, 130785520.
2) UDP-glucose => Amylose. UDP-glucose + Amylose <=> UDP + Amylose (R00292, EC 2.4.1.242). Catalysed by granule-bound starch synthase: 130753517.
3) From the substrate of step 1: D-Glucose 1-phosphate => ADP-glucose. ATP + D-Glucose 1-phosphate <=> Diphosphate + ADP-glucose (R00948, EC 2.7.7.27). Catalysed by glucose-1-phosphate adenylyltransferase: 130750958, 130759006, 130770524, APL1 (130771448), 130771454, APS2 (130784427), 130786945, 130786952, 130790239, 130790265.
4) ADP-glucose => Amylose. ADP-glucose + Amylose <=> ADP + Amylose (R02421, EC 2.4.1.21, 2.4.1.242). Catalysed by starch synthase: SS4 (130754493), SS1 (130767126), SS2 (130768419), 130771966, 130772946, 130777337, 130783632, 130795468; granule-bound starch synthase: 130753517.
5) Amylose <=> Starch (R02110, EC 2.4.1.18). Catalysed by 1,4-alpha-glucan branching enzyme: 130757899, 130762872, 130776010, 130783591, 130795343.

Glycogen degradation, glycogen => glucose-6P (module M00855, partly present)
1) Starch => D-Glucose 1-phosphate. Starch + Orthophosphate <=> Amylose + D-Glucose 1-phosphate (R02111, EC 2.4.1.1). Catalysed by glycogen phosphorylase: 130770346, PHS2 (130770361), 130772393, 130773971, 130777018, 130783306; 4-alpha-glucanotransferase: DPE1 (130776832), DPE2 (130789170).
2) D-Glucose 1-phosphate <=> D-Glucose 6-phosphate (R08639, EC 5.4.2.2). Catalysed by phosphoglucomutase: PGM (130763586), 130765672, 130769175.

Further reactions
  Starch => Maltodextrin. Starch + n H2O <=> (n+1) Maltodextrin (R11261, EC 3.2.1.68). Catalysed by isoamylase: ISA3 (130759034), 130762981, ISA1 (130782281).
  D-Glucose => D-Glucose 6-phosphate. ATP + D-Glucose <=> ADP + D-Glucose 6-phosphate (R00299, EC 2.7.1.1). Catalysed by hexokinase: HXK1 (130757332), 130758902, 130761442, 130767172, HKL3 (130768409), 130770130, 130776056, 130784350, 130784463, 130788801.
  alpha,alpha-Trehalose => D-Glucose. alpha,alpha-Trehalose + H2O <=> 2 D-Glucose (R00010, EC 3.2.1.28). Catalysed by alpha,alpha-trehalase: TRE1 (130793355).
  D-Glucose 6-phosphate <=> D-Fructose 6-phosphate (R00771, EC 5.3.1.9). Catalysed by glucose-6-phosphate isomerase: 130757913, 130758792, 130776174.
  UDP-glucose + D-Glucose 6-phosphate => alpha,alpha'-Trehalose 6-phosphate. UDP-glucose + alpha-D-Glucose 6-phosphate <=> UDP + alpha,alpha'-Trehalose 6-phosphate (R02737, EC 2.4.1.15). Catalysed by trehalose 6-phosphate synthase/phosphatase: TPS1 (130751930), TPS11 (130753459), 130753567, 130754842, 130755278, 130760658, 130761743, 130765923, 130765937, 130767271, 130769071, 130772345, 130773844, 130779393, 130779614, 130790044, 130791562, 130796135.
  alpha,alpha'-Trehalose 6-phosphate => alpha,alpha-Trehalose. alpha,alpha'-Trehalose 6-phosphate + H2O <=> alpha,alpha-Trehalose + Orthophosphate (R02778, EC 3.1.3.12). Catalysed by trehalose 6-phosphate phosphatase: 130752538, 130752903, 130753853, 130762193, 130763820, 130766056, 130767356, 130775535, 130775796, 130780542, 130784738, 130785554, 130791891, 130792768, 130794983; trehalose 6-phosphate synthase/phosphatase: TPS1, TPS11, 130753567, 130754842, 130755278, 130760658, 130761743, 130765923, 130765937, 130767271, 130769071, 130772345, 130773844, 130779393, 130779614, 130790044, 130791562, 130796135.
  Cellobiose => D-Glucose. Cellobiose + H2O <=> 2 D-Glucose (R00306, EC 3.2.1.21). Catalysed by beta-glucosidase: BGLU41 (130755207), BGLU42 (130759796), 130762596, 130762597, 130768530, 130770402, 130770748, 130771081, 130773074, 130779221, 130783511, 130783512, 130783513, 130784000, 130791995; beta-glucosidase: 130757098, 130757146, 130762769, 130770578, 130773519, 130782029, 130789247, 130795567; beta-glucosidase: 130751122, 130759604, 130778905, 130796074.
  Cellulose => Cellodextrin. Cellulose + H2O <=> Cellulose + Cellodextrin (R11307, EC 3.2.1.4). Catalysed by endoglucanase: CEL3 (130757992), 130759125, 130762154, 130765049, 130765078, 130765181, 130765389, GH9C1 (130772303), 130776711, 130779239, 130783941, 130784850, 130785056, GH9A4 (130786416), 130786731, 130787762, 130791640, 130793888.
  Cellodextrin => Cellobiose + D-Glucose. Cellodextrin + (n-2) H2O <=> (n-2) D-Glucose + Cellobiose (R02887, EC 3.2.1.21). Catalysed by beta-glucosidase: BGLU41, BGLU42, 130762596, 130762597, 130768530, 130770402, 130770748, 130771081, 130773074, 130779221, 130783511, 130783512, 130783513, 130784000, 130791995; beta-glucosidase: 130757098, 130757146, 130762769, 130770578, 130773519, 130782029, 130789247, 130795567; beta-glucosidase: 130751122, 130759604, 130778905, 130796074.
  Cellodextrin <=> Cellobiose (R11308, EC 3.2.1.4). Catalysed by endoglucanase: CEL3, 130759125, 130762154, 130765049, 130765078, 130765181, 130765389, GH9C1, 130776711, 130779239, 130783941, 130784850, 130785056, GH9A4, 130786731, 130787762, 130791640, 130793888.
  ADP-glucose => D-Glucose 1-phosphate. ADP-glucose + H2O <=> AMP + D-Glucose 1-phosphate (R00951, EC 3.6.1.21). Catalysed by ADP-sugar diphosphatase: NUDX14 (130753338).
  Starch <=> Dextrin + Maltose (R02112, EC 3.2.1.1, 3.2.1.2). Catalysed by alpha-amylase: AMY1 (130758214), 130759175, 130769249, 130775793, 130779410; beta-amylase: 130752326, 130753367, 130757642, 130763256, 130763281, 130764078, 130765101, 130765280, 130766282, 130773569, 130773583, 130773585, 130775488, 130783402, 130783554, 130791107, 130792839, 130792935, 130795721.
  Maltose => D-Glucose. Maltose + H2O <=> 2 D-Glucose (R00028, EC 3.2.1.20). Catalysed by alpha-glucosidase: 130786881.
  Maltose => D-Glucose + Amylose. Amylose + n D-Glucose <=> n Maltose (R05196, EC 2.4.1.25). Catalysed by 4-alpha-glucanotransferase: DPE1, DPE2.
  Maltodextrin => Maltose. Maltodextrin + H2O <=> Maltose (R11262, EC 3.2.1.1, 3.2.1.2). Catalysed by alpha-amylase: AMY1, 130759175, 130769249, 130775793, 130779410; beta-amylase: 130752326, 130753367, 130757642, 130763256, 130763281, 130764078, 130765101, 130765280, 130766282, 130773569, 130773583, 130773585, 130775488, 130783402, 130783554, 130791107, 130792839, 130792935, 130795721.
  UDP-glucose => D-Glucose 1-phosphate. UDP-glucose + H2O <=> UMP + D-Glucose 1-phosphate (R00287, EC 3.6.1.9). Catalysed by ectonucleotide pyrophosphatase/phosphodiesterase family member 1/3: 130757689, 130788878.
  UDP-glucose => Sucrose 6'-phosphate. UDP-glucose + D-Fructose 6-phosphate <=> UDP + Sucrose 6'-phosphate (R00766, EC 2.4.1.14). Catalysed by sucrose-phosphate synthase: 130750136, SPS3F (130779466), ATSPS4F (130786129), 130791322, 130793321.
  Sucrose 6'-phosphate => Sucrose. Sucrose 6'-phosphate + H2O <=> Sucrose + Orthophosphate (R00805, EC 3.1.3.24). Catalysed by sucrose-6-phosphatase: 130757576, 130788925.
  Sucrose => D-Glucose + D-Fructose. Sucrose + H2O <=> D-Fructose + D-Glucose (R00801, EC 3.2.1.20, 3.2.1.26). Catalysed by alpha-glucosidase: 130786881; beta-fructofuranosidase: 130750221, 130753066, 130764350, 130769054, 130774681, 130789361.
  D-Fructose => D-Fructose 6-phosphate. ATP + D-Fructose <=> ADP + D-Fructose 6-phosphate (R00760, EC 2.7.1.1, 2.7.1.4). Catalysed by hexokinase: HXK1, 130758902, 130761442, 130767172, HKL3, 130770130, 130776056, 130784350, 130784463, 130788801; fructokinase: 130760797, 130764074, 130764580, 130773932, 130776289, 130776414, 130784506, 130788518, 130791724.
  D-Fructose + UDP-glucose => Sucrose. UDP-glucose + D-Fructose <=> UDP + Sucrose (R00806, EC 2.4.1.13). Catalysed by sucrose synthase: 130757233, 130762153, 130767461, 130770171, 130777867, 130790234, 130792079.
  Sucrose 6-phosphate => D-Fructose + D-Glucose 6-phosphate. Sucrose 6-phosphate + H2O <=> D-Fructose + D-Glucose 6-phosphate (R03921, EC 3.2.1.26). Catalysed by beta-fructofuranosidase: 130750221, 130753066, 130764350, 130769054, 130774681, 130789361.
  1,3-beta-D-Glucan => D-Glucose. 1,3-beta-D-Glucan + H2O <=> D-Glucose + 1,3-beta-D-Glucan (R00308, EC 3.2.1.39). Catalysed by glucan endo-1,3-beta-glucosidase 1/2/3: 130752740, 130759661, 130766292, 130769291, 130776629, 130784615; glucan endo-1,3-beta-glucosidase 4: 130761818, 130792271; glucan endo-1,3-beta-glucosidase 5/6: 130757591, 130763404, 130772328, 130784274, 130793407.
  beta-D-Glucoside => D-Glucose. beta-D-Glucoside + H2O <=> D-Glucose + ROH (R03527, EC 3.2.1.21). Catalysed by beta-glucosidase: BGLU41, BGLU42, 130762596, 130762597, 130768530, 130770402, 130770748, 130771081, 130773074, 130779221, 130783511, 130783512, 130783513, 130784000, 130791995; beta-glucosidase: 130757098, 130757146, 130762769, 130770578, 130773519, 130782029, 130789247, 130795567; beta-glucosidase: 130751122, 130759604, 130778905, 130796074.

Modules complete in this genome
  Glycogen biosynthesis, glucose-1P => glycogen/starch (M00854)
